Organism: Nitrosomonas supralitoralis. Proteins placed by automatic annotation (unreviewed entries).

Sub-pathway: protoheme from protoporphyrin-IX
Step 1 of 1: protoporphyrin ferrochelatase (EC 4.98.1.1); coproporphyrin ferrochelatase (EC 4.99.1.9). Genes: hemH (C7H79_11220, A0A2P7NTP4)
  heme b + 2 H(+) = protoporphyrin IX + Fe(2+) [RHEA:22584]
  Fe-coproporphyrin III + 2 H(+) = coproporphyrin III + Fe(2+) [RHEA:49572]

Not placed at a step:
Other members. Genes: C7H79_06800 (A0A2P7NW56)

Pathway: protoheme biosynthesis (porphyrin-containing compound metabolism) in Nitrosomonas supralitoralis.
